One subsystem of AGORA2 Rubeoparvulum massiliense DSM 100479, a genome-scale metabolic model of Rubeoparvulum massiliense DSM 100479, version 2.01: 26 reactions and 17 genes.

1. 6-phospho-beta-glucosidase, EC 3.2.1.86
   H2O + Salicin 6-phosphate → 2-(Hydroxymethyl)phenol + D-Glucose 6-phosphate  (cytosol)

2. Glucose-6-Phosphate Isomerase, EC 5.3.1.9
   D-Glucose 6-phosphate ⇌ D-Fructose 6-phosphate  (cytosol)

3. Phosphofructokinase, EC 2.7.1.11
   ATP + D-Fructose 6-phosphate → ADP + D-Fructose 1,6-bisphosphate + H+  (cytosol)
   Genes: BN1691_RS02280

4. Fructose-Bisphosphate Aldolase, EC 4.1.2.13
   D-Fructose 1,6-bisphosphate ⇌ Dihydroxyacetone phosphate + Glyceraldehyde 3-phosphate  (cytosol)
   Genes: BN1691_RS07165

5. Triose-Phosphate Isomerase, EC 5.3.1.1
   Dihydroxyacetone phosphate ⇌ Glyceraldehyde 3-phosphate  (cytosol)
   Genes: BN1691_RS05930

6. Glyceraldehyde-3-Phosphate Dehydrogenase, EC 1.2.1.12, 1.2.1.59
   Glyceraldehyde 3-phosphate + NAD+ + phosphate ⇌ 3-Phospho-D-glyceroyl phosphate + H+ + NADH  (cytosol)
   Genes: BN1691_RS02125 or BN1691_RS00240

7. Acylphosphatase, EC 3.6.1.7
   3-Phospho-D-glyceroyl phosphate + H2O → 3-Phospho-D-glycerate + H+ + phosphate  (cytosol)
   Genes: BN1691_RS05985

8. Phosphoglycerate Kinase, EC 2.7.2.3
   3-Phospho-D-glycerate + ATP ⇌ 3-Phospho-D-glyceroyl phosphate + ADP  (cytosol)
   Genes: BN1691_RS05935

9. Phosphoglycerate Mutase, EC 5.4.2.1, 5.4.2.11, 5.4.2.12
   D-Glycerate 2-phosphate ⇌ 3-Phospho-D-glycerate  (cytosol)
   Genes: BN1691_RS05925

10. Fructose-Bisphosphatase, EC 3.1.3.11
   D-Fructose 1,6-bisphosphate + H2O → D-Fructose 6-phosphate + phosphate  (cytosol)
   Genes: BN1691_RS07140

11. Phosphoglucomutase, EC 5.4.2.2, 5.4.2.5, 5.4.2.8
   D-Glucose 1-phosphate ⇌ D-Glucose 6-phosphate  (cytosol)

12. Aldehyde Dehydrogenase (Acetaldehyde, NAD), EC 1.2.1.3, 1.2.1.5
   Acetaldehyde + H2O + NAD+ → Acetate + 2 H+ + NADH  (cytosol)
   Genes: BN1691_RS06405 or BN1691_RS00425

13. Acetyl Coenzyme A Synthetase, EC 6.2.1.1
   Acetate + ATP + CoA → Acetyl-CoA + AMP + Diphosphate  (cytosol)
   Genes: BN1691_RS13595

14. Enolase, EC 4.2.1.11
   D-Glycerate 2-phosphate ⇌ H2O + Phosphoenolpyruvate  (cytosol)
   Genes: BN1691_RS05920

15. Pyruvate Kinase, EC 2.7.1.40
   ADP + H+ + Phosphoenolpyruvate → ATP + Pyruvate  (cytosol)
   Genes: BN1691_RS02275

16. L-Lactate Dehydrogenase, EC 1.1.1.27
   L-lactate + NAD+ ⇌ H+ + NADH + Pyruvate  (cytosol)
   Genes: BN1691_RS03915

17. Pyruvate,phosphate dikinase., EC 2.7.9.1
   ATP + phosphate + Pyruvate → AMP + H+ + Phosphoenolpyruvate + Diphosphate  (cytosol)
   Genes: BN1691_RS00535

18. GTP:Pyruvate O2-Phosphotransferase, EC 2.7.1.40
   GDP + H+ + Phosphoenolpyruvate → GTP + Pyruvate  (cytosol)
   Genes: BN1691_RS02275

19. CTP:Pyruvate O2-Phosphotransferase, EC 2.7.1.40
   CDP + H+ + Phosphoenolpyruvate → CTP + Pyruvate  (cytosol)
   Genes: BN1691_RS02275

20. UTP:Pyruvate O2-Phosphotransferase, EC 2.7.1.40
   H+ + Phosphoenolpyruvate + UDP → Pyruvate + UTP  (cytosol)
   Genes: BN1691_RS02275

21. DATP:Pyruvate O2-Phosphotransferase, EC 2.7.1.40
   dADP + H+ + Phosphoenolpyruvate → dATP + Pyruvate  (cytosol)
   Genes: BN1691_RS02275

22. DATP:Pyruvate O2-Phosphotransferase, EC 2.7.1.40
   dGDP + H+ + Phosphoenolpyruvate → dGTP + Pyruvate  (cytosol)
   Genes: BN1691_RS02275

23. Hexokinase (D-Glucose:ATP), EC 2.7.1.1, 2.7.1.2
   ATP + D-glucose → ADP + D-Glucose 6-phosphate + H+  (cytosol)

24. pyruvate dehydrogenase (dihydrolipoamide dehydrogenase), EC 1.8.1.4
   dihydrolipoamide + NAD+ → H+ + lipoamide + NADH  (cytosol)
   Genes: BN1691_RS10815

25. Phosphofructokinase, EC 2.7.1.11
   ATP + D-Tagatose 6-phosphate → ADP + H+ + D-Tagatose 1,6-biphosphate  (cytosol)
   Genes: BN1691_RS02280

26. D-Glyceraldehyde:NAD+ Oxidoreductase Ec:1.2.1.3
   D-Glyceraldehyde + H2O + NAD+ ⇌ D-glycerate + 2 H+ + NADH  (cytosol)
   Genes: BN1691_RS00425 or BN1691_RS06405

Subsystem: Glycolysis/gluconeogenesis